Chromatin organisation > post-translational histone modification > histone deacetylation > SIRTUIN histone deacetylase
Arabidopsis thaliana, MapMan bin assignment (PLAZA 5.0)

Identifier: 12.3.2.3
Parent bin: Chromatin organisation > post-translational histone modification > histone deacetylation

Genes assigned to this bin (2):
- SRT1 (sirtuin 1)
- SRT2 (sirtuin 2)
